A KEGG organism pathway
Organism: Frondihabitans sp. PAMC 28766 (Prokaryotes > Bacteria > Actinomycetota > Frondihabitans)
The steps and any description are KEGG's general ones. This genome's genes are matched to them by orthology.

Reactions
Daidzin => Daidzein. Daidzin + H2O <=> Daidzein + beta-D-Glucose (R13051, EC 3.2.1.21). Catalysed by beta-glucosidase: AX769_03985; beta-glucosidase: AX769_15905, AX769_17040.
Genistin => Genistein. Genistin + H2O <=> Genistein + beta-D-Glucose (R13052, EC 3.2.1.21). Catalysed by beta-glucosidase: AX769_03985; beta-glucosidase: AX769_15905, AX769_17040.
Rutin => Isoquercitrin. Rutin + H2O <=> Isoquercitrin + beta-L-Rhamnose (R13063, EC 3.2.1.40). Catalysed by alpha-L-rhamnosidase: AX769_22335, AX769_22355.
Isoquercitrin => Quercetin. Isoquercitrin + H2O <=> Quercetin + beta-D-Glucose (R13065, EC 3.2.1.21). Catalysed by beta-glucosidase: AX769_03985; beta-glucosidase: AX769_15905, AX769_17040.
Naringin => Naringenin 7-O-beta-D-glucoside. Naringin + H2O <=> Naringenin 7-O-beta-D-glucoside + beta-L-Rhamnose (R13064, EC 3.2.1.40). Catalysed by alpha-L-rhamnosidase: AX769_22335, AX769_22355.
Naringenin 7-O-beta-D-glucoside => Naringenin. Naringenin 7-O-beta-D-glucoside + H2O <=> Naringenin + beta-D-Glucose (R13081, EC 3.2.1.21). Catalysed by beta-glucosidase: AX769_03985; beta-glucosidase: AX769_15905, AX769_17040.

Name of this pathway: Degradation of flavonoids - Frondihabitans sp. PAMC 28766
KEGG pathway frp00946
Class: Metabolism > Biosynthesis of other secondary metabolites
